MapMan bin: Cytoskeleton organisation > actin and tubulin folding > CCT chaperonin folding complex > subunit theta (CCT8)
Species: Eragrostis curvula
Database: MapMan bin assignment (PLAZA 5.0)
Identifier: 20.3.1.8
Parent bin: Cytoskeleton organisation > actin and tubulin folding > CCT chaperonin folding complex

Genes assigned to this bin (1):
- EJB05_46235
